Organism: Saccharomyces cerevisiae

Inferred computationally, by protein orthology, from the curated human pathway; names of forms and residue numbers follow that pathway's proteins.

Steps:

Step 1: Acidification of Tf:TfR1 containing endosome
Equation: 3 H+ [cytosol] + ATP [cytosol] + H2O [cytosol] -> Pi [cytosol] + ADP [cytosol] + 3 H+ [endosome lumen]
Catalyst: V-ATPase:ATP6AP1 [endosome membrane], proton transmembrane transporter activity
Where:
  V-ATPase:ATP6AP1 = complex of V-ATPase, Ghost homologue of ATP6AP1
  V-ATPase = complex of ATP6V1, ATP6V0
  ATP6V1 = complex of ATP6V1B trimer, VMA7, VMA13, VMA5, ATP6V1A trimer, VMA4, VMA8, ATP6V1G dimer
  ATP6V1B trimer = complex of 3 ATP6V1B
  ATP6V1B = any of ATP6V1B1 (VMA2), ATP6V1B2 (VMA2)
  ATP6V1A trimer = complex of 3 ATP6V1A (VMA1)
  ATP6V1G dimer = complex of 2 VMA10
  ATP6V0 = complex of VMA9(2-81), ATP6V0C hexamer, ATP6V0A, VMA6(1-351), VMA16
  ATP6V0C hexamer = complex of 6 VMA3
  ATP6V0A = any of VPH1(1-837), Homologues of ATP6V0A2, Homologues of ATP6V0A4, Homologues of TCIRG1
  Homologues of ATP6V0A2 = any of VPH1(1-856), STV1(1-856)
  Homologues of ATP6V0A4 = any of VPH1(1-840), STV1(1-840)
  Homologues of TCIRG1 = any of VPH1(1-830), STV1(1-830)
References, PMID: 17662945

Genes (14): STV1, VMA1, VMA10, VMA13, VMA16, VMA2, VMA3, VMA4, VMA5, VMA6, VMA7, VMA8, VMA9, VPH1

These steps make up the pathway: Transferrin endocytosis and recycling
Reactome R-SCE-917977; GO: transferrin transport (GO:0033572)

Parent pathway: Iron uptake and transport

References, PMID: 2874839